L-methionine biosynthesis via salvage pathway in Sulfurihydrogenibium azorense Az-Fu1

Class: Amino-acid biosynthesis. Proteins placed by automatic annotation (unreviewed entries).

Sub-pathway: L-methionine from S-methyl-5-thio-alpha-D-ribose 1-phosphate
Step 1 of 6: S-methyl-5-thioribose-1-phosphate isomerase (EC 5.3.1.23). Genes: mtnA (SULAZ_0611, C1DU09)
  5-(methylsulfanyl)-alpha-D-ribose 1-phosphate = 5-(methylsulfanyl)-D-ribulose 1-phosphate [RHEA:19989]
Step 2 of 6: methylthioribulose 1-phosphate dehydratase (EC 4.2.1.109). Genes: mtnB (SULAZ_1233, C1DVR6)
  5-(methylsulfanyl)-D-ribulose 1-phosphate = 5-methylsulfanyl-2,3-dioxopentyl phosphate + H2O [RHEA:15549]
Step 3 of 6: acireductone synthase (EC 3.1.3.77). Genes: mtnC (SULAZ_1667, C1DWY8)
  5-methylsulfanyl-2,3-dioxopentyl phosphate + H2O = 1,2-dihydroxy-5-(methylsulfanyl)pent-1-en-3-one + phosphate [RHEA:21700]
Step 5 of 6: acireductone dioxygenase (Ni(2+)-requiring) (EC 1.13.11.53); acireductone dioxygenase (Fe(2+)-requiring) (EC 1.13.11.54). Genes: mtnD (SULAZ_1232, C1DVR5)
  1,2-dihydroxy-5-(methylsulfanyl)pent-1-en-3-one + O2 = 3-(methylsulfanyl)propanoate + CO + formate + 2 H(+) [RHEA:14161]
  1,2-dihydroxy-5-(methylsulfanyl)pent-1-en-3-one + O2 = 4-methylsulfanyl-2-oxobutanoate + formate + 2 H(+) [RHEA:24504]
